Pathway: Carbon fixation pathways in prokaryotes - Pseudomonas stagnisoli
KEGG pathway pstp00720
Organism: Pseudomonas stagnisoli (Prokaryotes > Bacteria > other Gammaproteobacteria > Pseudomonas)
Derived from the reference map by orthology, which does not show that the pathway is active here.
Only part of this genome's gene assignments is listed here.
Class: Metabolism > Energy metabolism

## Reactions
* Acetyl-CoA => Malonyl-CoA. ATP + Acetyl-CoA + HCO3- <=> ADP + Orthophosphate + Malonyl-CoA (R00742, EC 6.4.1.2). Catalysed by acetyl-CoA carboxylase, biotin carboxylase subunit: accC (ACOAPY_16825); acetyl-CoA carboxylase carboxyl transferase subunit beta: accD (ACOAPY_08610).
* Succinate => Succinyl-CoA. ATP + Succinate + CoA <=> ADP + Orthophosphate + Succinyl-CoA (R00405, EC 6.2.1.5). Catalysed by succinyl-CoA synthetase alpha subunit: sucD (ACOAPY_11685); succinyl-CoA synthetase beta subunit: sucC (ACOAPY_11690).
* 2-Oxoglutarate => Isocitrate. Isocitrate + NADP+ <=> 2-Oxoglutarate + CO2 + NADPH + H+ (R00267, EC 1.1.1.42). Catalysed by isocitrate dehydrogenase: icd (ACOAPY_12660).
* Isocitrate => cis-Aconitate. Isocitrate <=> cis-Aconitate + H2O (R01900, EC 4.2.1.3). Catalysed by aconitate hydratase 2 / 2-methylisocitrate dehydratase: acnB (ACOAPY_13135).
* cis-Aconitate => Citrate. Citrate <=> cis-Aconitate + H2O (R01325, EC 4.2.1.3). Catalysed by aconitate hydratase 2 / 2-methylisocitrate dehydratase: acnB.
* 10-Formyltetrahydrofolate => 5,10-Methenyltetrahydrofolate. 5,10-Methenyltetrahydrofolate + H2O <=> 10-Formyltetrahydrofolate + H+ (R01655, EC 3.5.4.9). Catalysed by methylenetetrahydrofolate dehydrogenase (NADP+) / methenyltetrahydrofolate cyclohydrolase: folD (ACOAPY_12900).
* 5,10-Methenyltetrahydrofolate => 5,10-Methylenetetrahydrofolate. 5,10-Methylenetetrahydrofolate + NADP+ <=> 5,10-Methenyltetrahydrofolate + NADPH (R01220, EC 1.5.1.5). Catalysed by methylenetetrahydrofolate dehydrogenase (NADP+) / methenyltetrahydrofolate cyclohydrolase: folD.
* Acetyl-CoA <=> Acetyl phosphate. Acetyl-CoA + Orthophosphate <=> CoA + Acetyl phosphate (R00230, EC 2.3.1.8). Catalysed by phosphate acetyltransferase: pta (ACOAPY_15805).
* Acetate => Acetyl-CoA. ATP + Acetate + CoA <=> AMP + Diphosphate + Acetyl-CoA (R00235, EC 6.2.1.1). Catalysed by acetyl-CoA synthetase: acs (ACOAPY_05080), acs (ACOAPY_14235).
